Organism: Muricoccus nepalensis. Proteins placed by automatic annotation (unreviewed entries).

Other members. Genes: efp (EAH89_24075, A0A502FCH3)

Pathway: polypeptide chain elongation (protein biosynthesis) in Muricoccus nepalensis.
